Organism: Amborella trichopoda. PlantSEED functional roles with their genes and reactions; genes were assigned by protein similarity to curated Arabidopsis enzymes.

Isopentenyl-diphosphate delta-isomerase (EC 5.3.3.2)
  genes: evm_27.model.AmTr_v1.0_scaffold00089.110
  Isopentenyldiphosphate <=> DMAPP
Geranyl-diphosphate synthase (EC 2.5.1.1)
  genes: evm_27.model.AmTr_v1.0_scaffold00061.202, evm_27.model.AmTr_v1.0_scaffold00092.58
  Isopentenyldiphosphate + DMAPP => PPi + Geranyldiphosphate
Farnesyl-diphosphate synthase (EC 2.5.1.10)
  genes: evm_27.model.AmTr_v1.0_scaffold00061.202
  Isopentenyldiphosphate + Geranyldiphosphate => PPi + Farnesyldiphosphate
Geranylgeranyl pyrophosphate synthetase (EC 2.5.1.29)
  genes: evm_27.model.AmTr_v1.0_scaffold00566.1, evm_27.model.AmTr_v1.0_scaffold00059.110, evm_27.model.AmTr_v1.0_scaffold00003.208, evm_27.model.AmTr_v1.0_scaffold00001.167
  Isopentenyldiphosphate + Farnesyldiphosphate => PPi + Geranylgeranyl diphosphate

PlantSEED subsystem: Geranylgeranyldiphosphate biosynthesis.
Class: Cofactors
MetaCyc pathways covered: geranylgeranyl diphosphate biosynthesis; trans, trans-farnesyl diphosphate biosynthesis